Organism: Magnolia biondii
Source: MapMan bin assignment (PLAZA 5.0)

Genes assigned to this bin (2):
- MBI17_g20218_MAGBIO
- MBI17_g20211_MAGBIO

MapMan bin: Multi-process regulation > phosphatidylinositol and inositol phosphate system > degradation > phosphatidylinositol 3-phosphate phosphatase (MTM)
Identifier: 27.5.2.6
Parent bin: Multi-process regulation > phosphatidylinositol and inositol phosphate system > degradation
